AGORA2 Acidovorax caeni R 24608: Valine, leucine, and isoleucine metabolism
Organism: Acidovorax caeni R 24608
33 reactions and 37 genes.

1. (R)-2,3-Dihydroxy-3-methylpentanoate:NADP+ oxidoreductase, EC 1.1.1.86
   (R)-2,3-Dihydroxy-3-methylpentanoate + NADP+ <-> (R)-3-Hydroxy-3-methyl-2-oxopentanoate + H+ + NADPH  (cytosol)
   Genes: BN2503_RS06190
   MetaNetX MNXR83171

2. (S)-2-Aceto-2-hydroxybutanoate isomerase, EC 1.1.1.86, 5.4.99.3
   (S)-2-Aceto-2-hydroxybutanoate <-> (R)-3-Hydroxy-3-methyl-2-oxopentanoate  (cytosol)
   Genes: BN2503_RS06190
   MetaNetX MNXR76597

3. acyl-CoA dehydrogenase (Isobutiryl-CoA), EC 1.3.8.1
   2 isobutyryl-CoA(4-) + O2 -> 2 2-Methylprop-2-enoyl-CoA + 2 H2O  (cytosol)
   Genes: BN2503_RS07075 or BN2503_RS12310
   MetaNetX MNXR428

4. 2-Methylpropanoyl-coa[c]:(acceptor) 2,3-oxidoreductase, EC 1.3.8.1, 1.3.8.7, 1.3.99.12
   FAD + isobutyryl-CoA(4-) <-> 2-Methylprop-2-enoyl-CoA + FADH2  (cytosol)
   Genes: BN2503_RS07190
   MetaNetX MNXR81485

5. dihydroxy-acid dehydratase (2,3-dihydroxy-3-methylbutanoate), EC 4.2.1.9
   (R)-2,3-Dihydroxy-3-methylbutanoate -> 3-methyl-2-oxobutanoate + H2O  (cytosol)
   Genes: BN2503_RS13060
   MetaNetX MNXR68691

6. 3-methyl-2-oxobutanoate synthase, EC 2.3.3.13, 4.1.3.12
   3-Carboxy-3-hydroxy-4-methylpentanoate + CoA + H+ <-> 3-methyl-2-oxobutanoate + Acetyl-CoA + H2O  (cytosol)
   Genes: BN2503_RS06180 or BN2503_RS12350
   MetaNetX MNXR3135

7. Valine Transaminase, EC 2.6.1.42, 2.6.1.6
   2-Oxoglutarate + L-valine <-> 3-methyl-2-oxobutanoate + L-glutamate  (cytosol)
   Genes: BN2503_RS12935 or BN2503_RS07910
   KEGG R01214; MetaNetX MNXR96230

8. Valine-pyruvate aminotransferase, reversible, EC 2.6.1.66
   Pyruvate + L-valine <-> 3-methyl-2-oxobutanoate + L-alanine  (cytosol)
   Genes: BN2503_RS12960
   MetaNetX MNXR5342

9. Isoleucine Transaminase, EC 2.6.1.42
   2-Oxoglutarate + L-isoleucine <-> 3-methyl-2-oxopentanoate + L-glutamate  (cytosol)
   Genes: BN2503_RS12935 or BN2503_RS07910
   Rhea 24804; KEGG R02199; MetaNetX MNXR96228

10. 2-oxoisovalerate dehydrogenase (acylating; 3-methyl-2-oxopentanoate), EC 1.2.1.25
   3-methyl-2-oxopentanoate + CoA + NAD+ -> 2-methylbutanoyl-CoA(4-) + CO2 + NADH  (cytosol)
   MetaNetX MNXR79602

11. (S)-2-methylbutanoyl-coa[c]:acceptor 2,3-oxidoreductase, EC 1.3.8.1, 1.3.8.7, 1.3.99.12
   2-methylbutanoyl-CoA(4-) + FAD <-> 2-methylcrotonoyl-CoA(4-) + FADH2  (cytosol)
   Genes: BN2503_RS07190
   MetaNetX MNXR81481

12. (S)-2-methylbutanoyl-CoA:oxygen 2,3-oxidoreductase, EC 1.3.8.1
   2 2-methylbutanoyl-CoA(4-) + O2 -> 2 2-methylcrotonoyl-CoA(4-) + 2 H2O  (cytosol)
   Genes: BN2503_RS12310 or BN2503_RS07075
   MetaNetX MNXR79601

13. Leucine Transaminase, EC 2.6.1.42, 2.6.1.6, 2.6.1.67
   2-Oxoglutarate + L-leucine <-> 4-methyl-2-oxopentanoate + L-glutamate  (cytosol)
   Genes: BN2503_RS12935 or BN2503_RS07910
   Rhea 18324; KEGG R01090; MetaNetX MNXR96229

14. 2-oxoisovalerate dehydrogenase (acylating; 4-methyl-2-oxopentaoate), EC 1.2.1.25
   4-methyl-2-oxopentanoate + CoA + NAD+ <-> CO2 + Isovaleryl-CoA + NADH  (cytosol)
   MetaNetX MNXR3955

15. 3-Methylbutanoyl-CoA:(acceptor) 2,3-oxidoreductase, EC 1.3.8.4
   FAD + Isovaleryl-CoA <-> 3-methylbut-2-enoyl-CoA(4-) + FADH2  (cytosol)
   Genes: BN2503_RS15695
   MetaNetX MNXR81484

16. Methylcrotonyl-CoA carboxylase, EC 6.4.1.4
   3-methylbut-2-enoyl-CoA(4-) + ATP + Bicarbonate <-> trans-3-methylglutaconyl-CoA(5-) + ADP + H+ + phosphate  (cytosol)
   Genes: BN2503_RS06975 or (unknown gene and BN2503_RS06995)
   MetaNetX MNXR3438

17. (S)-3-Hydroxy-3-methylglutaryl-CoA hydro-lyase, EC 4.2.1.18
   Hydroxymethylglutaryl-CoA <-> trans-3-methylglutaconyl-CoA(5-) + H2O  (cytosol)
   Genes: BN2503_RS06985
   MetaNetX MNXR3519

18. Dihydroxy-acid dehydratase (2,3-dihydroxy-3-methylpentanoate), EC 4.2.1.9
   (R)-2,3-Dihydroxy-3-methylpentanoate -> 3-methyl-2-oxopentanoate + H2O  (cytosol)
   Genes: BN2503_RS13060
   MetaNetX MNXR79704

19. 3 hydroxyisobutyrate dehydrogenase, EC 1.1.1.31
   3-hydroxy-2-methylpropanoate + NAD+ -> 2-methyl-3-oxopropanoate + H+ + NADH  (cytosol)
   Genes: BN2503_RS07175 or (BN2503_RS10700 or BN2503_RS12155 or BN2503_RS17050)
   MetaNetX MNXR2960

20. methylmalonate-semialdehyde dehydrogenase, EC 1.2.1.27
   2-methyl-3-oxopropanoate + CoA + NAD+ -> CO2 + NADH + Propanoyl-CoA  (cytosol)
   Genes: BN2503_RS00905 or BN2503_RS03555 or BN2503_RS07195
   MetaNetX MNXR3609

21. 3-isopropylmalate dehydrogenase (EC 1.1.1.85)
   3-Carboxy-2-hydroxy-4-methylpentanoate + NAD+ <-> 3-Carboxy-4-methyl-2-oxopentanoate + H+ + NADH  (cytosol)
   Genes: BN2503_RS05270
   MetaNetX MNXR3132

22. 3-isopropylmalate dehydratase, EC 4.2.1.33
   3-Carboxy-2-hydroxy-4-methylpentanoate <-> 2-Isopropylmaleate + H2O  (cytosol)
   Genes: BN2503_RS05275 or BN2503_RS05280 or (BN2503_RS05280 and BN2503_RS05275)
   MetaNetX MNXR3134

23. 2-isopropylmalate hydratase, EC 4.2.1.33
   2-Isopropylmaleate + H2O <-> 3-Carboxy-3-hydroxy-4-methylpentanoate  (cytosol)
   Genes: BN2503_RS05275 or BN2503_RS05280 or (BN2503_RS05275 and BN2503_RS05280)
   MetaNetX MNXR3133

24. ketol-acid reductoisomerase (2,3-dihydroxy-3-methylbutanoate), EC 1.1.1.86
   (R)-2,3-Dihydroxy-3-methylbutanoate + NADP+ <-> (S)-2-Acetolactate + H+ + NADPH  (cytosol)
   Genes: BN2503_RS06190
   MetaNetX MNXR69294

25. 2-Acetolactate pyruvate-lyase (carboxylating), EC 2.2.1.6
   (S)-2-Acetolactate + Thiamine diphosphate <-> Hydroxy ethyl Thiamin diphosphate + Pyruvate  (cytosol)
   Genes: BN2503_RS06200 and BN2503_RS06195
   MetaNetX MNXR70454

26. (S)-2-Aceto-2-hydroxybutanoate pyruvate-lyase (carboxylating), EC 2.2.1.6
   2-Oxobutanoate + Hydroxy ethyl Thiamin diphosphate <-> (S)-2-Aceto-2-hydroxybutanoate + Thiamine diphosphate  (cytosol)
   Genes: BN2503_RS06195 and BN2503_RS06200
   MetaNetX MNXR79679

27. pyruvatethiamin diphosphate acetaldehydetransferase, EC 2.2.1.6
   H+ + Pyruvate + Thiamine diphosphate -> CO2 + Hydroxy ethyl Thiamin diphosphate  (cytosol)
   Genes: (BN2503_RS06195 and BN2503_RS06200) or BN2503_RS17115
   MetaNetX MNXR73600

28. Lipoamide synthase, EC 1.2.4.1
   S-Acetyldihydrolipoamide + Thiamine diphosphate -> Hydroxy ethyl Thiamin diphosphate + lipoamide  (cytosol)
   Genes: BN2503_RS17115
   MetaNetX MNXR79609

29. (S)-2-Acetolactate isomerase, EC 5.4.99.3, 1.1.1.86
   (S)-2-Acetolactate <-> 2-Oxo-3-hydroxyisovalerate  (cytosol)
   Genes: BN2503_RS06190
   MetaNetX MNXR74397

30. ketol-acid reductoisomerase (2,3-dihydroxy-3-methylbutanoate), EC 1.1.1.86
   (R)-2,3-Dihydroxy-3-methylbutanoate + NADP+ <-> 2-Oxo-3-hydroxyisovalerate + H+ + NADPH  (cytosol)
   Genes: BN2503_RS06190
   MetaNetX MNXR74267

31. 2-Methylacetyl-CoA thiolase, EC 2.3.1.16
   2-methylacetoacetyl-CoA(4-) + CoA -> Acetyl-CoA + Propanoyl-CoA  (cytosol)
   Genes: BN2503_RS18410 or BN2503_RS07290 or BN2503_RS17070 or BN2503_RS15680 or BN2503_RS10705 or BN2503_RS12305 or BN2503_RS12150 or BN2503_RS08850
   MetaNetX MNXR342

32. methylmalonate-semialdehyde dehydrogenase (malonic semialdehyde), EC 1.2.1.27
   CoA + 3-oxopropanoate + NAD+ -> Acetyl-CoA + CO2 + NADH  (cytosol)
   Genes: BN2503_RS07195 or BN2503_RS00905 or BN2503_RS03555
   MetaNetX MNXR3607

33. 3-oxoacid CoA-transferase (Succinyl-CoA: acetoacetate), EC 2.8.3.5
   Acetoacetate + Succinyl-CoA -> Acetoacetyl-CoA + Succinate  (cytosol)
   Genes: BN2503_RS02625 or BN2503_RS02630

Genes: BN2503_RS06190, BN2503_RS07190, BN2503_RS06180, BN2503_RS12350, BN2503_RS06195, BN2503_RS06200, BN2503_RS17115, BN2503_RS12310, BN2503_RS07075, BN2503_RS15695, BN2503_RS13060, BN2503_RS07175, BN2503_RS10700, BN2503_RS12155, BN2503_RS17050, BN2503_RS12935, BN2503_RS07910, BN2503_RS05270, BN2503_RS05275, BN2503_RS05280, BN2503_RS18410, BN2503_RS07290, BN2503_RS17070, BN2503_RS15680, BN2503_RS10705, BN2503_RS12305, BN2503_RS12150, BN2503_RS08850, BN2503_RS06975, BN2503_RS06995, BN2503_RS06985, BN2503_RS00905, BN2503_RS03555, BN2503_RS07195, BN2503_RS02625, BN2503_RS02630, BN2503_RS12960